A KEGG organism pathway
Organism: Theileria annulata (Eukaryotes > Protists > Alveolates > Apicomplexans)
The steps and any description are KEGG's general ones. This genome's genes are matched to them by orthology.

## Reactions
  Hexadecanoic acid => Palmitoyl-CoA. ATP + Hexadecanoic acid + CoA <=> AMP + Palmitoyl-CoA + Diphosphate (R01280, EC 6.2.1.3). Catalysed by long-chain-fatty-acid---CoA ligase: TA15995, TA18970, TA20445.
  Long-chain fatty acid => Long-chain acyl-CoA. ATP + Long-chain fatty acid + CoA <=> AMP + Diphosphate + Long-chain acyl-CoA (R00390, EC 6.2.1.3). Catalysed by long-chain-fatty-acid---CoA ligase: TA15995, TA18970, TA20445.

Name of this pathway: Fatty acid biosynthesis - Theileria annulata
KEGG pathway tan00061
Class: Metabolism > Lipid metabolism

## Modules complete in this genome
  beta-Oxidation, acyl-CoA synthesis (M00086)
